Trehalose biosynthesis in Aeromicrobium flavum

Class: Glycan biosynthesis. Proteins placed by automatic annotation (unreviewed entries).

Member: trehalose-phosphatase (EC 3.1.3.12). Genes: AFL01nite_09830 (A0A512HT75)
  alpha,alpha-trehalose 6-phosphate + H2O = alpha,alpha-trehalose + phosphate [RHEA:23420]
Other members. Genes: AFL01nite_13750 (A0A512HUD3)
